Organism: Triticum turgidum
Source: MapMan bin assignment (PLAZA 5.0)

Genes assigned to this bin (36):
TRITD3Av1G167910, TRITD1Av1G156730, TRITD1Av1G167630, TRITD5Bv1G014950, TRITD1Bv1G143290, TRITD3Av1G273570, TRITD1Av1G219410, TRITD1Av1G140650, TRITD1Bv1G193530, TRITD3Av1G156170, TRITD1Bv1G215160, TRITD4Bv1G024980, TRITD3Av1G155890, TRITD7Av1G158420, TRITD3Bv1G268640, TRITD3Bv1G137320, TRITD6Bv1G141490, TRITD6Av1G155570, TRITD1Av1G219740, TRITD3Av1G155860, TRITD4Bv1G024940, TRITD1Bv1G153430, TRITD3Bv1G146080, TRITD1Av1G167640, TRITD3Bv1G137230,
TRITD7Bv1G116900, TRITD1Bv1G134280, TRITD1Bv1G193520, TRITD1Bv1G217500, TRITD3Bv1G137220, TRITD1Bv1G217400, TRITD4Av1G179240, TRITD5Av1G015710, TRITD4Av1G179180, TRITD3Bv1G268630, TRITD3Av1G273640

MapMan bin: Lipid metabolism > lipid degradation > phospholipase activities > phospholipase A1 activities > phospholipase A1 (PC-PLA1)
Identifier: 5.7.2.1.1
Parent bin: Lipid metabolism > lipid degradation > phospholipase activities > phospholipase A1 activities
